Clusters of the STRING functional association network
Organism: Kalmanozyma brasiliensis GHG001

Methylglyoxal catabolic process to D-lactate via S-lactoyl-glutathione, and Thiosulfate sulfurtransferase activity: V5E899_KALBG, V5EBH1_KALBG, V5ELH8_KALBG, V5EV51_KALBG, V5F2N3_KALBG, V5GS73_KALBG
Sulfate assimilation, and Vitamin B2 (riboflavin) metabolism: V5E5Z4_KALBG, MET3, V5EPB1_KALBG, V5ETA9_KALBG, V5EV30_KALBG, V5EVV8_KALBG, V5GEY1_KALBG, V5GGT6_KALBG, V5GHH3_KALBG, V5GP02_KALBG
Sulfate reduction, and Sulfite reductase activity: MET3, V5ETA9_KALBG, V5EVV8_KALBG, V5GGT6_KALBG, V5GP02_KALBG
Cytochrome b5, heme-binding site, and Nitrite reductase activity: V5EBD0_KALBG, V5ENB7_KALBG, V5EU28_KALBG, V5EVB7_KALBG, V5EW30_KALBG, V5F0X4_KALBG
Heme biosynthetic process: V5EF40_KALBG, V5ENT0_KALBG, V5ENU2_KALBG, V5ES38_KALBG, V5ETB0_KALBG, V5EWT6_KALBG, V5EYT1_KALBG, V5GF09_KALBG, V5GIL9_KALBG, V5GU81_KALBG
Sirohaem biosynthesis protein C-terminal, and Protoporphyrinogen IX metabolic process: V5EF40_KALBG, V5ES38_KALBG, V5ETB0_KALBG, V5EWT6_KALBG, V5GF09_KALBG
Prosthetic group metabolic process, and ThiF family: V5EQ82_KALBG, V5ERI2_KALBG, V5EWR8_KALBG, V5EZ84_KALBG, V5F0A3_KALBG, V5F2G9_KALBG, V5F2P4_KALBG, V5GKY6_KALBG
Iron-sulfur cluster assembly, and Protein maturation by iron-sulfur cluster transfer: V5E5A5_KALBG, V5E5L1_KALBG, V5EGC2_KALBG, V5EJZ6_KALBG, V5ENW4_KALBG, V5ES55_KALBG, V5ESI1_KALBG, V5ESR7_KALBG, V5EU78_KALBG, V5EUE1_KALBG, V5EUP8_KALBG, V5EUX1_KALBG, V5EV91_KALBG, TAH18, CFD1, DRE2, V5EX33_KALBG, V5EX45_KALBG, V5EXY6_KALBG, V5EYM1_KALBG, V5EYM7_KALBG, V5EZH9_KALBG, NBP35, V5GJ64_KALBG, V5GLQ3_KALBG, V5GM79_KALBG, V5GQA5_KALBG, V5GQV0_KALBG, V5GWD7_KALBG
Mixed, incl. Beta-glucosidase activity, and Cell wall polysaccharide metabolic process: V5E3T8_KALBG, V5E4H3_KALBG, V5E4Y0_KALBG, V5E928_KALBG, V5ED42_KALBG, V5EER2_KALBG, V5EHR1_KALBG, V5EIV4_KALBG, V5EKM0_KALBG, V5EL82_KALBG, V5EPY1_KALBG, V5ER35_KALBG, V5ERI6_KALBG, V5ERL8_KALBG, V5ET49_KALBG, V5ET84_KALBG, V5EV29_KALBG, V5EV57_KALBG, V5EVH8_KALBG, V5EVQ9_KALBG, V5EW48_KALBG, V5EWA2_KALBG, V5EXU9_KALBG, V5EZY8_KALBG, V5F0E0_KALBG, V5F132_KALBG, V5F172_KALBG, V5F1H5_KALBG, V5F1V5_KALBG, V5F301_KALBG, V5F3H8_KALBG, V5GGC6_KALBG, V5GKV7_KALBG, V5GN46_KALBG, V5GS28_KALBG, V5GUR5_KALBG, V5GUS2_KALBG
Iron-sulfur cluster assembly, and BolA protein: V5E5A5_KALBG, V5E5L1_KALBG, V5EGC2_KALBG, V5EJZ6_KALBG, V5ENW4_KALBG, V5ES55_KALBG, V5ESI1_KALBG, V5ESR7_KALBG, V5EUE1_KALBG, V5EUX1_KALBG, V5EV91_KALBG, TAH18, CFD1, DRE2, V5EX33_KALBG, V5EX45_KALBG, V5EXY6_KALBG, V5EYM7_KALBG, V5EZH9_KALBG, NBP35, V5GJ64_KALBG, V5GQA5_KALBG, V5GQV0_KALBG, V5GWD7_KALBG
Mitochondrial iron-sulfur cluster biogenesis, and BolA protein: V5EJZ6_KALBG, V5ENW4_KALBG, V5ES55_KALBG, V5ESI1_KALBG, V5ESR7_KALBG, V5EUE1_KALBG, V5EUX1_KALBG, V5EV91_KALBG, V5EX33_KALBG, V5EX45_KALBG, V5EXY6_KALBG, V5EZH9_KALBG, V5GQA5_KALBG, V5GQV0_KALBG, V5GWD7_KALBG
Mitochondrial iron-sulfur cluster biogenesis: V5ENW4_KALBG, V5ESI1_KALBG, V5ESR7_KALBG, V5EUX1_KALBG, V5EV91_KALBG, V5EX45_KALBG, V5EZH9_KALBG, V5GQA5_KALBG, V5GQV0_KALBG, V5GWD7_KALBG
Mitochondrial iron-sulfur cluster biogenesis: V5ESI1_KALBG, V5ESR7_KALBG, V5EV91_KALBG, V5GQA5_KALBG, V5GWD7_KALBG
Mixed, incl. Beta-glucosidase activity, and Glycoside hydrolase, family 5: V5E4H3_KALBG, V5EER2_KALBG, V5EHR1_KALBG, V5EIV4_KALBG, V5EL82_KALBG, V5ET49_KALBG, V5ET84_KALBG, V5EV57_KALBG, V5EVQ9_KALBG, V5EWA2_KALBG, V5F0E0_KALBG, V5F1H5_KALBG, V5F1V5_KALBG, V5F301_KALBG, V5F3H8_KALBG, V5GKV7_KALBG, V5GN46_KALBG, V5GS28_KALBG, V5GUR5_KALBG
BolA protein, and Glutaredoxin, PICOT-like: V5EJZ6_KALBG, V5ES55_KALBG, V5EUE1_KALBG, V5EX33_KALBG, V5EXY6_KALBG
Iron-sulfur cluster assembly: V5E5A5_KALBG, V5EGC2_KALBG, TAH18, CFD1, DRE2, NBP35, V5GJ64_KALBG
Beta-glucosidase activity, and Xylan 1,4-beta-xylosidase activity: V5EIV4_KALBG, V5ET84_KALBG, V5EV57_KALBG, V5EVQ9_KALBG, V5EWA2_KALBG, V5F0E0_KALBG, V5F1H5_KALBG, V5F1V5_KALBG, V5F301_KALBG, V5F3H8_KALBG, V5GKV7_KALBG, V5GN46_KALBG, V5GS28_KALBG
Glycerophospholipid metabolism, and Acyl chain remodeling of DAG and TAG: V5E323_KALBG, V5E3Y4_KALBG, V5E4Q0_KALBG, V5E7Y7_KALBG, V5E8E9_KALBG, V5EEF9_KALBG, V5EFJ7_KALBG, V5EFY6_KALBG, V5EGN4_KALBG, V5EHB9_KALBG, V5EIP7_KALBG, V5EJ41_KALBG, PSD2, V5ELE8_KALBG, V5ELP5_KALBG, V5ENF5_KALBG, V5ENU4_KALBG, V5EQR5_KALBG, V5ES45_KALBG, V5ESS2_KALBG, V5ESU6_KALBG, V5ET42_KALBG, V5ET60_KALBG, V5ETG5_KALBG, V5ETT7_KALBG, V5EU08_KALBG, V5EUA4_KALBG, V5EUI9_KALBG, V5EVH3_KALBG, V5EVL2_KALBG, V5EVQ1_KALBG, V5EW23_KALBG, V5EW39_KALBG, V5EWF0_KALBG, V5EX46_KALBG, V5EXS5_KALBG, V5EY60_KALBG, V5EZ92_KALBG, V5EZH0_KALBG, V5F1B2_KALBG, V5F2Q1_KALBG, PSD1, V5GH36_KALBG, V5GID8_KALBG, V5GK53_KALBG, V5GK75_KALBG, V5GLR8_KALBG, V5GMI3_KALBG, V5GSK6_KALBG, V5GUS5_KALBG, V5GVL1_KALBG
Glycerophospholipid metabolism, and Acyl chain remodeling of DAG and TAG: V5E323_KALBG, V5E3Y4_KALBG, V5E4Q0_KALBG, V5E8E9_KALBG, V5EFJ7_KALBG, V5EFY6_KALBG, V5EHB9_KALBG, V5EIP7_KALBG, V5EJ41_KALBG, PSD2, V5ELE8_KALBG, V5ELP5_KALBG, V5ENF5_KALBG, V5ENU4_KALBG, V5EQR5_KALBG, V5ES45_KALBG, V5ESS2_KALBG, V5ESU6_KALBG, V5ET60_KALBG, V5ETG5_KALBG, V5ETT7_KALBG, V5EU08_KALBG, V5EUA4_KALBG, V5EUI9_KALBG, V5EVH3_KALBG, V5EVL2_KALBG, V5EVQ1_KALBG, V5EW23_KALBG, V5EW39_KALBG, V5EWF0_KALBG, V5EX46_KALBG, V5EXS5_KALBG, V5EY60_KALBG, V5EZ92_KALBG, V5EZH0_KALBG, V5F2Q1_KALBG, PSD1, V5GH36_KALBG, V5GID8_KALBG, V5GK75_KALBG, V5GLR8_KALBG, V5GMI3_KALBG, V5GSK6_KALBG, V5GUS5_KALBG, V5GVL1_KALBG
Glucan exo-1,3-beta-glucosidase activity: V5EWA2_KALBG, V5F0E0_KALBG, V5F1V5_KALBG, V5F301_KALBG, V5GN46_KALBG
Glycerophospholipid metabolism: V5E323_KALBG, V5E3Y4_KALBG, V5E4Q0_KALBG, V5E8E9_KALBG, V5EFJ7_KALBG, V5EHB9_KALBG, PSD2, V5ELE8_KALBG, V5ENF5_KALBG, V5EQR5_KALBG, V5ESU6_KALBG, V5ET60_KALBG, V5ETG5_KALBG, V5ETT7_KALBG, V5EU08_KALBG, V5EUA4_KALBG, V5EUI9_KALBG, V5EVH3_KALBG, V5EVL2_KALBG, V5EW23_KALBG, V5EW39_KALBG, V5EX46_KALBG, V5EXS5_KALBG, V5EY60_KALBG, V5EZ92_KALBG, PSD1, V5GID8_KALBG, V5GLR8_KALBG
Mixed, incl. Phosphatidylcholine biosynthetic process, and CDP-alcohol phosphatidyltransferase: V5E8E9_KALBG, V5EFJ7_KALBG, V5EHB9_KALBG, PSD2, V5ELE8_KALBG, V5ENF5_KALBG, V5EQR5_KALBG, V5ET60_KALBG, V5ETG5_KALBG, V5EU08_KALBG, V5EUA4_KALBG, V5EUI9_KALBG, V5EVH3_KALBG, V5EVL2_KALBG, V5EXS5_KALBG, V5EZ92_KALBG, PSD1
Synthesis of PG, and CDP-alcohol phosphatidyltransferase: V5E8E9_KALBG, V5ENF5_KALBG, V5ET60_KALBG, V5EUI9_KALBG, V5EVL2_KALBG, V5EXS5_KALBG
Phosphatidylcholine biosynthetic process: PSD2, V5EQR5_KALBG, V5ETG5_KALBG, V5EU08_KALBG, V5EZ92_KALBG, PSD1
Mixed, incl. Alditol phosphate metabolic process, and 1-acylglycerol-3-phosphate O-acyltransferase activity: V5E323_KALBG, V5E3Y4_KALBG, V5E4Q0_KALBG, V5ESU6_KALBG, V5ETT7_KALBG, V5EW23_KALBG, V5EW39_KALBG, V5EX46_KALBG, V5EY60_KALBG, V5GID8_KALBG, V5GLR8_KALBG
1-acylglycerol-3-phosphate O-acyltransferase activity, and glycerol-3-phosphate catabolic process: V5E3Y4_KALBG, V5E4Q0_KALBG, V5ESU6_KALBG, V5EX46_KALBG, V5GLR8_KALBG
Mixed, incl. Triglyceride metabolic process, and Partial AB-hydrolase lipase domain: V5EFY6_KALBG, V5EIP7_KALBG, V5ENU4_KALBG, V5ES45_KALBG, V5ESS2_KALBG, V5EVQ1_KALBG, V5EZH0_KALBG, V5GH36_KALBG, V5GK75_KALBG, V5GMI3_KALBG, V5GVL1_KALBG
Triglyceride biosynthetic process, and HDL remodeling: V5EIP7_KALBG, V5EVQ1_KALBG, V5GK75_KALBG, V5GMI3_KALBG, V5GVL1_KALBG
EXS family, and Lysophospholipase activity: V5E7Y7_KALBG, V5EEF9_KALBG, V5EGN4_KALBG, V5ET42_KALBG, V5F1B2_KALBG, V5GK53_KALBG
Sphingolipid metabolism, and Sulfuric ester hydrolase activity: V5EBS9_KALBG, V5EBT3_KALBG, V5ED71_KALBG, V5EE45_KALBG, V5EFB2_KALBG, V5EFM9_KALBG, V5EFT3_KALBG, V5EHP1_KALBG, V5EK32_KALBG, V5EPP1_KALBG, V5ESD8_KALBG, V5EU17_KALBG, V5EVT6_KALBG, V5EVY7_KALBG, V5EXG2_KALBG, V5EY66_KALBG, V5EZR8_KALBG, V5F043_KALBG, V5F0Y0_KALBG, V5F1H3_KALBG, V5F2E1_KALBG, V5F2H6_KALBG, V5F3R6_KALBG, V5GFW1_KALBG, V5GGM6_KALBG, V5GNY7_KALBG, V5GR70_KALBG
Sphingolipid metabolism: V5EBS9_KALBG, V5EE45_KALBG, V5EFB2_KALBG, V5EFT3_KALBG, V5EHP1_KALBG, V5EK32_KALBG, V5EU17_KALBG, V5EVT6_KALBG, V5EVY7_KALBG, V5EXG2_KALBG, V5F043_KALBG, V5F0Y0_KALBG, V5F2E1_KALBG, V5F2H6_KALBG, V5GGM6_KALBG
Sphingolipid biosynthetic process: V5EBS9_KALBG, V5EE45_KALBG, V5EFT3_KALBG, V5EK32_KALBG, V5EU17_KALBG, V5EVY7_KALBG, V5EXG2_KALBG, V5F0Y0_KALBG, V5F2H6_KALBG, V5GGM6_KALBG
Ceramide catabolic process, and TRAM1-like protein: V5EFT3_KALBG, V5EK32_KALBG, V5EVY7_KALBG, V5EXG2_KALBG, V5F0Y0_KALBG
Scopolin beta-glucosidase activity, and Polysaccharide degradation: V5EIV4_KALBG, V5EVQ9_KALBG, V5F3H8_KALBG, V5GKV7_KALBG, V5GS28_KALBG
HS-GAG degradation, and Sulfuric ester hydrolase activity: V5EBT3_KALBG, V5ED71_KALBG, V5ESD8_KALBG, V5EZR8_KALBG, V5F3R6_KALBG, V5GNY7_KALBG
Mixed, incl. Carboxylesterase, type B, and Peptidase M28: V5E6B1_KALBG, V5E7C9_KALBG, V5E7K3_KALBG, V5E8J4_KALBG, V5EAE0_KALBG, V5EC78_KALBG, V5EEJ0_KALBG, V5EEN6_KALBG, V5EGW9_KALBG, V5EHG7_KALBG, V5EJA3_KALBG, V5EP30_KALBG, V5EQF3_KALBG, V5ERQ4_KALBG, V5ESD3_KALBG, V5ESG9_KALBG, V5ESW4_KALBG, V5ESY6_KALBG, V5ETE8_KALBG, V5EU45_KALBG, V5EVU4_KALBG, V5EWN0_KALBG, V5EWU1_KALBG, V5EYE5_KALBG, V5F1F3_KALBG, V5F227_KALBG, V5F3S6_KALBG, V5GGN9_KALBG, V5GHC9_KALBG, V5GQA9_KALBG, V5GTU8_KALBG, V5GUP3_KALBG, V5GUV9_KALBG, V5GV50_KALBG, V5GVW9_KALBG
Mixed, incl. Carboxylesterase, type B, and Peptidase M28: V5E7K3_KALBG, V5E8J4_KALBG, V5EAE0_KALBG, V5EC78_KALBG, V5EEJ0_KALBG, V5EEN6_KALBG, V5EGW9_KALBG, V5EHG7_KALBG, V5EJA3_KALBG, V5EP30_KALBG, V5EQF3_KALBG, V5ERQ4_KALBG, V5ESD3_KALBG, V5ESG9_KALBG, V5ESW4_KALBG, V5ESY6_KALBG, V5EU45_KALBG, V5EWN0_KALBG, V5EWU1_KALBG, V5F1F3_KALBG, V5F227_KALBG, V5F3S6_KALBG, V5GGN9_KALBG, V5GHC9_KALBG, V5GTU8_KALBG, V5GUV9_KALBG, V5GV50_KALBG, V5GVW9_KALBG
Mixed, incl. Carboxylesterase, type B, and Peptidase M28: V5E8J4_KALBG, V5EAE0_KALBG, V5EC78_KALBG, V5EEJ0_KALBG, V5EEN6_KALBG, V5EGW9_KALBG, V5EHG7_KALBG, V5EJA3_KALBG, V5EP30_KALBG, V5ERQ4_KALBG, V5ESG9_KALBG, V5ESW4_KALBG, V5ESY6_KALBG, V5EU45_KALBG, V5F227_KALBG, V5F3S6_KALBG, V5GGN9_KALBG, V5GHC9_KALBG, V5GTU8_KALBG, V5GUV9_KALBG, V5GV50_KALBG, V5GVW9_KALBG
Carboxylesterase, type B, and Peptidase M28: V5E8J4_KALBG, V5EAE0_KALBG, V5EC78_KALBG, V5EEJ0_KALBG, V5EEN6_KALBG, V5EGW9_KALBG, V5EJA3_KALBG, V5EP30_KALBG, V5ESG9_KALBG, V5ESW4_KALBG, V5ESY6_KALBG, V5EU45_KALBG, V5F3S6_KALBG, V5GGN9_KALBG, V5GTU8_KALBG, V5GV50_KALBG
Peptidase M28, and Berberine/berberine-like: V5E8J4_KALBG, V5EC78_KALBG, V5EEJ0_KALBG, V5EJA3_KALBG, V5EP30_KALBG, V5ESG9_KALBG, V5F3S6_KALBG
